Myo-inositol biosynthesis in Alternaria atra

Class: Polyol metabolism. Proteins placed by automatic annotation (unreviewed entries).

Sub-pathway: myo-inositol from D-glucose 6-phosphate
Step 1 of 2: inositol-3-phosphate synthase (EC 5.5.1.4). Genes: ALTATR162_LOCUS10402 (A0A8J2I9F9)
  D-glucose 6-phosphate = 1D-myo-inositol 3-phosphate [RHEA:10716]
Step 2 of 2: inositol-phosphate phosphatase (EC 3.1.3.25). Genes: ALTATR162_LOCUS6517 (A0A8J2I2X7), ALTATR162_LOCUS1478 (A0A8J2N209), ALTATR162_LOCUS11079 (A0A8J2N6X2)
  a myo-inositol phosphate + H2O = myo-inositol + phosphate [RHEA:24056]
